UMP biosynthesis via de novo pathway in Allobosea psychrotolerans

Class: Pyrimidine metabolism. Proteins placed by automatic annotation (unreviewed entries).

Sub-pathway: (S)-dihydroorotate from bicarbonate
Step 1 of 3: carbamoyl-phosphate synthase (glutamine-hydrolyzing) (EC 6.3.5.5); glutaminase (EC 3.5.1.2). Genes: carA (CYD53_101359, A0A2S4MRD1)
  hydrogencarbonate + L-glutamine + 2 ATP + H2O = carbamoyl phosphate + L-glutamate + 2 ADP + phosphate + 2 H(+) [RHEA:18633]
  L-glutamine + H2O = L-glutamate + NH4(+) [RHEA:15889]
Step 1 of 3: carbamoyl-phosphate synthase (glutamine-hydrolyzing) (EC 6.3.5.5); carbamoyl-phosphate synthase (ammonia) (EC 6.3.4.16). Genes: carB (CYD53_101339, A0A2S4MRB1)
  hydrogencarbonate + L-glutamine + 2 ATP + H2O = carbamoyl phosphate + L-glutamate + 2 ADP + phosphate + 2 H(+) [RHEA:18633]
  hydrogencarbonate + NH4(+) + 2 ATP = carbamoyl phosphate + 2 ADP + phosphate + 2 H(+) [RHEA:18029]
Step 2 of 3: aspartate carbamoyltransferase (EC 2.1.3.2). Genes: pyrB (CYD53_11787, A0A2S4LZC8)
  carbamoyl phosphate + L-aspartate = N-carbamoyl-L-aspartate + phosphate + H(+) [RHEA:20013]

Sub-pathway: orotate from (S)-dihydroorotate (quinone route)
Step 1 of 1: dihydroorotate dehydrogenase (quinone) (EC 1.3.5.2). Genes: pyrD (CYD53_104332, A0A2S4MFF2)
  (S)-dihydroorotate + a quinone = orotate + a quinol [RHEA:30187]

Sub-pathway: UMP from orotate
Step 1 of 2: orotate phosphoribosyltransferase (EC 2.4.2.10). Genes: pyrE (CYD53_107109, A0A2S4M9A5)
  orotidine 5'-phosphate + diphosphate = orotate + 5-phospho-alpha-D-ribose 1-diphosphate [RHEA:10380]
Step 2 of 2: orotidine-5'-phosphate decarboxylase (EC 4.1.1.23). Genes: pyrF (CYD53_104230, A0A2S4MEU9), CYD53_103361 (A0A2S4MIL3)
  orotidine 5'-phosphate + H(+) = UMP + CO2 [RHEA:11596]

Not placed at a step:
Other members. Genes: CYD53_11719 (A0A2S4LZH0)
